Glycerophospholipid metabolism in Falsochrobactrum ovis

Class: Membrane lipid metabolism. Proteins placed by automatic annotation (unreviewed entries).

Member: glycerol-3-phosphate dehydrogenase [NAD(P)(+)] (EC 1.1.1.94); glycerol-3-phosphate dehydrogenase (NAD(+)) (EC 1.1.1.8). Genes: gpsA (C7374_10158, A0A364JYC9)
  sn-glycerol 3-phosphate + NAD(+) = dihydroxyacetone phosphate + NADH + H(+) [RHEA:11092]
  sn-glycerol 3-phosphate + NADP(+) = dihydroxyacetone phosphate + NADPH + H(+) [RHEA:11096]
